EMBL GEMs Lunatimonas lonarensis AK24: Reactions with no subsystem
Organism: Lunatimonas lonarensis AK24
18 reactions and 13 genes.

reaction | equation | compartment | EC | gene rule | PMID
Alcohol dehydrogenase (propanol) | Nicotinamide adenine dinucleotide + 1-Propanol <-> H+ + Nicotinamide adenine dinucleotide - reduced + Propanal | cytosol | 1.1.1.202 | WP_010854935.1 | -
CYSS2 | O-Acetyl-L-serine + Thiosulfate -> Acetate + S-Sulfo-L-cysteine | cytosol | 2.5.1.47 | WP_010856261.1 | -
Cysteine transaminase irreversible | L-Glutamate + Mercaptopyruvate -> 2-Oxoglutarate + L-Cysteine | cytosol | 2.6.1.3 | - | -
Biomass reaction | 0.000215957 10-Formyltetrahydrofolate + 0.497466 L-Alanine + 0.000215957 S-Adenosyl-L-methionine + 0.286451 L-Arginine + 0.233442 L-Asparagine + 0.233442 L-Aspartate + 52.4155 ATP + 0.00504062 Calcium + 0.00504062 Chloride + 0.000557809 Coenzyme A + 9.68419e-05 Co2+ + 0.129292 CTP + 0.000686609 Cu2+ + 0.0886878 L-Cysteine + 0.0253397 DATP + 0.0261638 DCTP + 0.0261638 DGTP + 0.0253397 DTTP + 0.000215957 Flavin adenine dinucleotide oxidized + 0.00650293 Fe2+ + 0.00756142 Fe3+ + 0.254849 L-Glutamine + 0.254849 L-Glutamate + 0.59329 Glycine + 0.208303 GTP + 47.0666 H2O + 0.0917461 L-Histidine + 0.281354 L-Isoleucine + 0.189029 Potassium + 0.436303 L-Leucine + 0.332324 L-Lysine + 0.148832 L-Methionine + 0.00840103 Magnesium + 0.000215957 5,10-Methylenetetrahydrofolate + 0.000669178 Mn2+ + 9.68419e-05 Menaquinol 8 + 0.00177318 Nicotinamide adenine dinucleotide + 0.000432883 Nicotinamide adenine dinucleotide phosphate + 0.179414 L-Phenylalanine + 0.214074 L-Proline + 0.000215957 Pyridoxal 5'-phosphate + 0.000215957 Riboflavin + 0.208977 L-Serine + 0.004201 Sulfate + 0.000215957 5,6,7,8-Tetrahydrofolate + 0.000215957 Thiamine diphosphate + 0.245675 L-Threonine + 0.0550478 L-Tryptophan + 0.133541 L-Tyrosine + 0.0968419 Undecaprenyl-diphospho-N-acetylmuramoyl-(N-acetylglucosamine)-L-ala-D-glu-meso-2,6-diaminopimeloyl-D-ala-D-ala + 0.139553 UTP + 0.409798 L-Valine + 0.000330231 Zinc -> 52.2462 ADP + 52.2462 H+ + 52.242 Phosphate + 0.749462 Diphosphate | cytosol | - | - | -
Cystathionine b synthase | L-Homocysteine + L-Serine -> H2O + L Cystathionine | cytosol | - | - | -
Cystathionine g lyase | H2O + L Cystathionine -> 2-Oxobutanoate + L-Cysteine + Ammonium | cytosol | - | WP_081634887.1 | -
3 hydroxyacyl CoA dehydratase  3 hydroxydodecanoyl CoA | (S)-3-Hydroxydodecanoyl-CoA <-> H2O + Trans Dodec 2 enoyl CoA | cytosol | - | WP_010853079.1 | -
3 hydroxyacyl CoA dehydrogenase  acetoacetyl CoA | Acetoacetyl-CoA + H+ + Nicotinamide adenine dinucleotide - reduced <-> Nicotinamide adenine dinucleotide + S 3 Hydroxybutyryl CoA | cytosol | - | WP_010855946.1 or WP_035805958.1 | -
3 hydroxyacyl CoA dehydratase  3 hydroxybutanoyl CoA | S 3 Hydroxybutyryl CoA <-> Crotonoyl-CoA + H2O | cytosol | - | WP_010853079.1 | -
2-hydroxyhepta-2,4-diene-1,7-dioate isomerase | 2-Hydroxyhepta-2-4-dienedioate <-> 2-Oxohept-3-ene-1,7-dioate | cytosol | - | - | -
IMP cyclohydrolase | 5-Formamido-1-(5-phospho-D-ribosyl)imidazole-4-carboxamide -> H2O + IMP | cytosol | 3.5.4.10 | WP_010856012.1 | -
Nicotinate phosphoribosyltransferase | Nicotinate D-ribonucleotide + Diphosphate <-> H+ + Nicotinate + 5-Phospho-alpha-D-ribose 1-diphosphate | cytosol | - | WP_010855221.1 | -
Phosphoglycerate kinase | 3-Phospho-D-glyceroyl phosphate + ADP <-> 3-Phospho-D-glycerate + ATP | cytosol | - | WP_010855580.1 | -
Phosphoglycerate mutase | 3-Phospho-D-glycerate <-> D-Glycerate 2-phosphate | cytosol | 5.4.2.12 | WP_010852366.1 | -
PPGKr | D-Glucose 6-phosphate + H2O -> D-Glucose + Phosphate | cytosol | 3.1.3.9 | WP_010852198.1 | -
Phosphonate hydrogenase (periplasm) | H2O + Phosphonate -> H2 + Phosphate | periplasm | - | - | -
Succinyldiaminopimelate transaminase | L-Glutamate + N-Succinyl-2-L-amino-6-oxoheptanedioate -> 2-Oxoglutarate + N-Succinyl-LL-2,6-diaminoheptanedioate | cytosol | 2.6.1.17 | WP_010855150.1 | -
Xylose isomerase | D-Fructose -> D-Glucose | cytosol | 5.3.1.5 | WP_010855130.1 | -

Genes: WP_010854935.1, WP_010856261.1, WP_081634887.1, WP_010853079.1, WP_010855946.1, WP_035805958.1, WP_010856012.1, WP_010855221.1, WP_010855580.1, WP_010852366.1, WP_010852198.1, WP_010855150.1, WP_010855130.1